Aminoacyl-tRNA synthetases in Salinisphaera LB1

Genome GCF_003177035.1 (Gammaproteobacteria); 22 of 26 orthologous groups present.

- AlaS, Alanyl-tRNA synthetase (COG0013; EC 6.1.1.7): SALB1_RS01375 (WP_109992222.1, 875 aa)
  tRNA(Ala) + L-alanine + ATP = L-alanyl-tRNA(Ala) + AMP + diphosphate
- ArgS, Arginyl-tRNA synthetase (COG0018; EC 6.1.1.19): SALB1_RS04755 (WP_109992813.1, 555 aa)
  tRNA(Arg) + L-arginine + ATP = L-arginyl-tRNA(Arg) + AMP + diphosphate
- AspS, Aspartyl-tRNA synthetase (COG0173; EC 6.1.1.12): SALB1_RS18235 (WP_199678864.1, 608 aa)
  tRNA(Asp) + L-aspartate + ATP = L-aspartyl-tRNA(Asp) + AMP + diphosphate
- CysS, Cysteinyl-tRNA synthetase (COG0215; EC 6.1.1.16): SALB1_RS18195 (WP_109995138.1, 464 aa)
  tRNA(Cys) + L-cysteine + ATP = L-cysteinyl-tRNA(Cys) + AMP + diphosphate
- GatA, Asp-tRNAAsn/Glu-tRNAGln amidotransferase A subunit or related amidase (COG0154; EC 6.3.5.7): SALB1_RS00815 (WP_109992127.1, 481 aa), SALB1_RS02120 (WP_109992359.1, 610 aa), SALB1_RS07945 (WP_109993375.1, 473 aa), SALB1_RS11030 (WP_109993917.1, 438 aa), SALB1_RS13315 (WP_109994305.1, 499 aa), SALB1_RS18475 (WP_145961384.1, 487 aa)
  L-glutamyl-tRNA(Gln) + L-glutamine + ATP + H2O = L-glutaminyl-tRNA(Gln) + L-glutamate + ADP + phosphate + H(+)
- GatB, Asp-tRNAAsn/Glu-tRNAGln amidotransferase B subunit (COG0064): SALB1_RS00810 (WP_109992126.1, 485 aa)
- GatC, Asp-tRNAAsn/Glu-tRNAGln amidotransferase C subunit (COG0721): SALB1_RS00820 (WP_109992128.1, 95 aa)
- GlyS, Glycyl-tRNA synthetase beta subunit (COG0751; EC 6.1.1.14): SALB1_RS06630 (WP_109993149.1, 692 aa)
  tRNA(Gly) + glycine + ATP = glycyl-tRNA(Gly) + AMP + diphosphate
- GlyQ, Glycyl-tRNA synthetase alpha subunit (COG0752; EC 6.1.1.14): SALB1_RS06635 (WP_109993150.1, 298 aa)
  tRNA(Gly) + glycine + ATP = glycyl-tRNA(Gly) + AMP + diphosphate
- HisS, Histidyl-tRNA synthetase (COG0124; EC 6.1.1.21): SALB1_RS17425 (WP_109995002.1, 427 aa)
  tRNA(His) + L-histidine + ATP = L-histidyl-tRNA(His) + AMP + diphosphate + H(+)
- IleS, Isoleucyl-tRNA synthetase (COG0060; EC 6.1.1.5): SALB1_RS07390 (WP_109993282.1, 1063 aa)
  tRNA(Ile) + L-isoleucine + ATP = L-isoleucyl-tRNA(Ile) + AMP + diphosphate
- LeuS, Leucyl-tRNA synthetase (COG0495; EC 6.1.1.4): SALB1_RS11650 (WP_109994027.1, 813 aa)
  tRNA(Leu) + L-leucine + ATP = L-leucyl-tRNA(Leu) + AMP + diphosphate
- LysU, Lysyl-tRNA synthetase (class II) (COG1190; EC 6.1.1.6): SALB1_RS13515 (WP_109994337.1, 502 aa)
  tRNA(Lys) + L-lysine + ATP = L-lysyl-tRNA(Lys) + AMP + diphosphate
- MetG, Methionyl-tRNA synthetase (COG0143; EC 6.1.1.10): SALB1_RS01600 (WP_109992264.1, 687 aa)
  tRNA(Met) + L-methionine + ATP = L-methionyl-tRNA(Met) + AMP + diphosphate
- PheS, Phenylalanyl-tRNA synthetase alpha subunit (COG0016; EC 6.1.1.20): SALB1_RS13470 (WP_109995441.1, 333 aa)
  tRNA(Phe) + L-phenylalanine + ATP = L-phenylalanyl-tRNA(Phe) + AMP + diphosphate + H(+)
- PheT, Phenylalanyl-tRNA synthetase beta subunit (COG0072; EC 6.1.1.20): SALB1_RS13475 (WP_109994333.1, 794 aa)
  tRNA(Phe) + L-phenylalanine + ATP = L-phenylalanyl-tRNA(Phe) + AMP + diphosphate + H(+)
- ProS, Prolyl-tRNA synthetase (COG0442; EC 6.1.1.15): SALB1_RS01515 (WP_109992247.1, 568 aa)
  tRNA(Pro) + L-proline + ATP = L-prolyl-tRNA(Pro) + AMP + diphosphate
- SerS, Seryl-tRNA synthetase (COG0172; EC 6.1.1.11): SALB1_RS16185 (WP_109994781.1, 432 aa)
  (1) tRNA(Ser) + L-serine + ATP = L-seryl-tRNA(Ser) + AMP + diphosphate + H(+). (2) tRNA(Sec) + L-serine + ATP = L-seryl-tRNA(Sec) + AMP + diphosphate + H(+)
- TrpS, Tryptophanyl-tRNA synthetase (COG0180; EC 6.1.1.2): SALB1_RS16610 (WP_109994861.1, 338 aa)
  tRNA(Trp) + L-tryptophan + ATP = L-tryptophyl-tRNA(Trp) + AMP + diphosphate + H(+)
- TyrS, Tyrosyl-tRNA synthetase (COG0162; EC 6.1.1.1): SALB1_RS08325 (WP_255414528.1, 403 aa)
  tRNA(Tyr) + L-tyrosine + ATP = L-tyrosyl-tRNA(Tyr) + AMP + diphosphate + H(+)
- ThrS, Threonyl-tRNA synthetase (COG0441; EC 6.1.1.3): SALB1_RS13450 (WP_109994329.1, 635 aa)
  tRNA(Thr) + L-threonine + ATP = L-threonyl-tRNA(Thr) + AMP + diphosphate + H(+)
- ValS, Valyl-tRNA synthetase (COG0525; EC 6.1.1.9): SALB1_RS13290 (WP_255414400.1, 1017 aa)
  tRNA(Val) + L-valine + ATP = L-valyl-tRNA(Val) + AMP + diphosphate
Not found in this genome: AsnS (COG0017), GRS1 (COG0423), LysS (COG1384), SepRS (COG2024)
